YIF1A: predicted functional interactions
Reactome functional interaction network. Organism: Homo sapiens.

- YIF1A has a predicted functional interaction (classifier score) with CNIH1 (0.89), ERGIC3 (0.89), RAB5C (0.89), SEC61B (0.88), SNX2 (0.89), TMED10 (0.89), YIPF4 (0.93), YIPF5 (0.96).